Organism: Amazona aestiva. Proteins placed by automatic annotation (unreviewed entries).

Member: aminocarboxymuconate-semialdehyde decarboxylase (EC 4.1.1.45). Genes: AAES_02179 (A0A0Q3X983)
  (2Z,4Z)-2-amino-3-carboxymuconate 6-semialdehyde + H(+) = 2-aminomuconate 6-semialdehyde + CO2 [RHEA:16557]

Pathway: quinolate metabolism (secondary metabolite metabolism) in Amazona aestiva.
